Organism: Streptococcus thermophilus CBC-S77
Source: Streptococcus_thermophilus_CBC_S77_PGDB PathoLogic 1.0 (computationally predicted pathway/genome database)

Reactions in order:
1. L-alanine <=> D-alanine (EC 5.1.1.1)
   enzyme: Alanine racemase, encoded by alr (NDNNOAAD_00488)

Genes (1): alr

This is the pathway alanine racemization

Identifier: PWY-8072
Pathway class: Other Amino Acid Biosynthesis
Linked pathways: L-alanine -> L-alanine Biosynthesis
Evidence: computational
